Path2Models BMID000000141266: Tryptophan metabolism
Organism: Candida glabrata (strain ATCC 2001 / CBS 138 / JCM 3761 / NBRC 0622 / NRRL Y-65)
14 reactions and 10 genes.
The model assigns no subsystems; reactions are grouped by the KEGG pathway of their KEGG reaction, so a group may be only a fragment of its pathway. Arrows are two-way because the pipeline did not curate directions.

- CoA + acetoacetyl-CoA(4-) ⇌ 2 acetyl-CoA(4-) in the intracellular. Acetyl-CoA:acetyl-CoA C-acetyltransferase (EC 2.3.1.16, 2.3.1.9), encoded by CAGL0L12364g.
- 2 H(+) + 2 hydrogen peroxide + 2 superoxide + Cinnavalininate ⇌ 2 3-hydroxyanthranilate + 4 dioxygen in the intracellular. R02670 (EC 1.11.1.21, 1.11.1.6), encoded by CAGL0K10868g.
- H2O + an oxidized flavoprotein + 6-hydroxymelatonin ⇌ melatonin + a reduced flavoprotein + dioxygen in the intracellular. substrate,reduced-flaboprotein:oxygen oxidoreductase (RH-hydroxylating or -epoxidizing) (EC 1.14.14.1), encoded by CAGL0F02607g.
- H2O + dioxygen + L-tryptophan zwitterion ⇌ NH4(+) + hydrogen peroxide + 3-(indol-3-yl)pyruvate in the intracellular. L-Tryptophan:oxygen oxidoreductase (deaminating) (EC 1.4.3.2), encoded by CAGL0G01254g.
- 2-oxoglutarate + L-tryptophan zwitterion ⇌ 3-(indol-3-yl)pyruvate + L-glutamate in the intracellular. L-Tryptophan:2-oxoglutarate aminotransferase (EC 2.6.1.27), encoded by CAGL0G01254g.
- 2-oxoglutarate + 5-hydroxy-L-tryptophan zwitterion ⇌ L-glutamate + 5-Hydroxyindolepyruvate in the intracellular. 5-Hydroxy-L-tryptophan:2-oxoglutarate aminotransferase (EC 2.6.1.27), encoded by CAGL0G01254g.
- 2-oxoglutarate + 3-hydroxy-L-kynurenine zwitterion ⇌ 4-(2-amino-3-hydroxyphenyl)-2,4-dioxobutanoate + L-glutamate in the intracellular. 3-Hydroxy-L-kynurenine:2-oxoglutarate aminotransferase (EC 2.6.1.7), encoded by CAGL0J05126g.
- 2-oxoglutarate + L-kynurenine zwitterion ⇌ 4-(2-aminophenyl)-2,4-dioxobutanoate + L-glutamate in the intracellular. L-Kynurenine:2-oxoglutarate aminotransferase (EC 2.6.1.7), encoded by CAGL0J05126g.
- pyruvate + L-tryptophan zwitterion ⇌ 3-(indol-3-yl)pyruvate + L-alanine zwitterion in the intracellular. RXN-10139.c (EC 2.6.1.-, 2.6.1.99), encoded by CAGL0G01254g.
- H(+) + indole-3-acetonitrile + 2 H2O ⇌ H(+) + NH4(+) + indole-3-acetate in the intracellular. 3-Indoleacetonitrile aminohydrolase (EC 3.5.5.1), encoded by CAGL0G01210g.
- H2O + indole-3-acetaldehyde + NAD(+) ⇌ 2 H(+) + NADH(2-) + indole-3-acetate in the intracellular. Indole-3-acetaldehyde:NAD+ oxidoreductase (EC 1.2.1.3), encoded by CAGL0D06688g or CAGL0H05137g or CAGL0J03212g.
- CoA + 2-oxoadipate(2-) + NAD(+) ⇌ NADH(2-) + CO(2) + glutaryl-CoA(5-) in the intracellular. 2-oxoadipate dehydrogenase complex (EC 1.2.1.52, 1.2.4.2, 1.8.1.4, 2.3.1.61), encoded by CAGL0G08712g.
- 2 H(+) + NADH(2-) + (5-hydroxyindol-3-yl)acetate ⇌ (5-hydroxyindol-3-yl)acetaldehyde + H2O + NAD(+) in the intracellular. 5-Hydroxyindoleacetaldehyde:NAD+ oxidoreductase (EC 1.2.1.3), encoded by CAGL0D06688g or CAGL0H05137g or CAGL0J03212g.
- H(+) + (5-hydroxyindol-3-yl)acetate + hydrogen peroxide ⇌ (5-hydroxyindol-3-yl)acetaldehyde + H2O + dioxygen in the intracellular. 5-hydroxyindoleacetaldehyde:oxygen oxidoreductase (EC 1.2.3.1), encoded by CAGL0D06688g or CAGL0H05137g or CAGL0J03212g.

Genes: CAGL0L12364g, CAGL0K10868g, CAGL0G01254g, CAGL0F02607g, CAGL0G08712g, CAGL0J05126g, CAGL0D06688g, CAGL0H05137g, CAGL0J03212g, CAGL0G01210g